Phospholipid biosynthesis in Leadbettera azotonutricia ZAS-9

Genome GCF_000214355.1 (Spirochaetota); 5 of 8 orthologous groups present.

- PlsC, 1-acyl-sn-glycerol-3-phosphate acyltransferase (COG0204; EC 2.3.1.51): TREAZ_RS02725 (WP_015710263.1, 274 aa), TREAZ_RS11065 (WP_015711947.1, 249 aa)
  a 1-acyl-sn-glycero-3-phosphate + an acyl-CoA = a 1,2-diacyl-sn-glycero-3-phosphate + CoA
- Cls, Phosphatidylserine/phosphatidylglycerophosphate/cardiolipin synthase (COG1502; EC 2.7.8.8): TREAZ_RS04250 (WP_245535090.1, 498 aa)
  a CDP-1,2-diacyl-sn-glycerol + L-serine = a 1,2-diacyl-sn-glycero-3-phospho-L-serine + CMP + H(+)
- Psd, Phosphatidylserine decarboxylase (COG0688; EC 4.1.1.65): TREAZ_RS01390 (WP_015710001.1, 213 aa)
  a 1,2-diacyl-sn-glycero-3-phospho-L-serine + H(+) = a 1,2-diacyl-sn-glycero-3-phosphoethanolamine + CO2
- PgsA, Phosphatidylglycerophosphate synthase (COG0558; EC 2.7.8.5): TREAZ_RS04165 (WP_015710566.1, 194 aa), TREAZ_RS07730 (WP_015711271.1, 230 aa)
  a CDP-1,2-diacyl-sn-glycerol + sn-glycerol 3-phosphate = a 1,2-diacyl-sn-glycero-3-phospho-(1'-sn-glycero-3'-phosphate) + CMP + H(+)
- PgpB, Membrane-associated phospholipid phosphatase (COG0671; EC 3.1.3.27): TREAZ_RS04420 (WP_015710610.1, 337 aa)
  a 1,2-diacyl-sn-glycero-3-phospho-(1'-sn-glycero-3'-phosphate) + H2O = a 1,2-diacyl-sn-glycero-3-phospho-(1'-sn-glycerol) + phosphate
Not found in this genome: PlsB (COG2937), CdsA (COG0575), PgpA (COG1267)
